One subsystem of EMBL GEMs Carnobacterium iners LMG26642, a genome-scale metabolic model of Carnobacterium iners LMG26642: 6 reactions and 5 genes.
The model file names no subsystems; reactions are grouped by the subsystem or pathway that their identifiers have in BiGG, VMH, KEGG or MetaCyc, so a group may be only a fragment of its pathway.

reaction | equation | compartment | EC | gene rule | PMID
D-serine dehydrogenase | NADP+ + D-Serine <=> 2-Aminomalonate semialdehyde + H+ + NADPH | cytosol | - | - | -
L-serine dehydrogenase | NADP+ + L-Serine <=> 2-Aminomalonate semialdehyde + H+ + NADPH | cytosol | 1.1.1.276 | WP_085560044.1 | -
Glycine hydroxymethyltransferase, reversible | L-Serine + 5,6,7,8-Tetrahydrofolate <=> Glycine + H2O + 5,10-Methylenetetrahydrofolate | cytosol | 2.1.2.1 | WP_085559106.1 or WP_085559605.1 | -
Glycerate kinase | ATP + (R)-Glycerate => D-Glycerate 2-phosphate + ADP + H+ | cytosol | 2.7.1.31 | WP_085559182.1 | -
D-serine deaminase | D-Serine => Ammonium + Pyruvate | cytosol | 4.3.1.18 | WP_085559644.1 | -
L-threonine dehydrogenase | NAD+ + L-Threonine => L-2-Amino-3-oxobutanoate + H+ + NADH | cytosol | 1.1.1.103 | - | -

Genes: WP_085559106.1, WP_085559605.1, WP_085559182.1, WP_085560044.1, WP_085559644.1

Subsystem: Glycine and Serine Metabolism